Molybdopterin biosynthesis in Streptomyces wuyuanensis

Class: Cofactor biosynthesis. Proteins placed by automatic annotation (unreviewed entries).

Member: molybdopterin molybdotransferase (EC 2.10.1.1). Genes: SAMN05444921_10624 (A0A1G9RX40), SAMN05444921_111210 (A0A1G9V4M5)
  adenylyl-molybdopterin + molybdate = Mo-molybdopterin + AMP + H(+) [RHEA:35047]
Member: GTP 3',8-cyclase (EC 4.1.99.22). Genes: moaA (SAMN05444921_10432, A0A1G9QH45)
  GTP + AH2 + S-adenosyl-L-methionine = (8S)-3',8-cyclo-7,8-dihydroguanosine 5'-triphosphate + 5'-deoxyadenosine + L-methionine + A + H(+) [RHEA:49576]
Member: cyclic pyranopterin monophosphate synthase (EC 4.6.1.17). Genes: moaC (SAMN05444921_111209, A0A1G9V3T3)
  (8S)-3',8-cyclo-7,8-dihydroguanosine 5'-triphosphate = cyclic pyranopterin phosphate + diphosphate [RHEA:49580]
Other members. Genes: SAMN05444921_111208 (A0A1G9V3C3)
